L-methionine biosynthesis via salvage pathway in Didymella exigua CBS 183.55

Class: Amino-acid biosynthesis. Proteins placed by automatic annotation (unreviewed entries).

Sub-pathway: S-methyl-5-thio-alpha-D-ribose 1-phosphate from S-methyl-5'-thioadenosine (phosphorylase route)
Step 1 of 1: S-methyl-5'-thioadenosine phosphorylase (EC 2.4.2.28). Genes: M421DRAFT_8196 (A0A6A5RDC4)
  S-methyl-5'-thioadenosine + phosphate = 5-(methylsulfanyl)-alpha-D-ribose 1-phosphate + adenine [RHEA:11852]

Sub-pathway: L-methionine from S-methyl-5-thio-alpha-D-ribose 1-phosphate
Step 1 of 6: S-methyl-5-thioribose-1-phosphate isomerase (EC 5.3.1.23). Genes: MRI1 (M421DRAFT_419605, A0A6A5RS02)
  5-(methylsulfanyl)-alpha-D-ribose 1-phosphate = 5-(methylsulfanyl)-D-ribulose 1-phosphate [RHEA:19989]
Step 2 of 6: methylthioribulose 1-phosphate dehydratase (EC 4.2.1.109). Genes: MDE1 (M421DRAFT_54325, A0A6A5RWY4)
  5-(methylsulfanyl)-D-ribulose 1-phosphate = 5-methylsulfanyl-2,3-dioxopentyl phosphate + H2O [RHEA:15549]
Step 5 of 6: acireductone dioxygenase (Fe(2+)-requiring) (EC 1.13.11.54); acireductone dioxygenase (Ni(2+)-requiring) (EC 1.13.11.53). Genes: ADI1 (M421DRAFT_52054, A0A6A5S4J9)
  1,2-dihydroxy-5-(methylsulfanyl)pent-1-en-3-one + O2 = 4-methylsulfanyl-2-oxobutanoate + formate + 2 H(+) [RHEA:24504]
  1,2-dihydroxy-5-(methylsulfanyl)pent-1-en-3-one + O2 = 3-(methylsulfanyl)propanoate + CO + formate + 2 H(+) [RHEA:14161]
